Organism: Listeria monocytogenes 10403S
Source: 10403s_RastCyc 1.0.2.1
This pathway was predicted computationally in this organism.

Reaction steps:
1. pyruvate + coenzyme A => formate + acetyl-CoA (EC 2.3.1.54)
   enzyme: FIG003971: Pyruvate formate-lyase (EC 2.3.1.54), encoded by LMRG_00858, LMRG_01064
   follows step 2
2. acetyl-CoA + CO2 + a reduced ferredoxin [iron-sulfur] cluster + H+ <=> pyruvate + coenzyme A + an oxidized ferredoxin [iron-sulfur] cluster (EC 1.2.7.1)
   no enzyme is linked to this step in the database

Genes (2): LMRG_00858, LMRG_01064

This is the pathway reductive monocarboxylic acid cycle

Identifier: PWY-5493
Synonyms: reductive monocarboxylate cycle
Pathway class: CO2 Fixation
Key reactions: PYRUFLAVREDUCT-RXN; PYRUVFORMLY-RXN
Evidence: computational
